Fatty acid biosynthesis in Vibrio cidicii
Subsystem of 414765.3 (emmamglass/ProbioticsAndWomensHealth), a genome-scale metabolic model of Vibrio cidicii. It holds 33 reactions and 27 genes.
The model file names no subsystems; reactions are grouped by the subsystem or pathway that their identifiers have in BiGG, VMH, KEGG or MetaCyc, so a group may be only a fragment of its pathway.
The model names genes by KEGG entries, such as vvu:VV1_1871. These are probably homologs, not this organism's own genes.

- (R)-3-Hydroxyoctanoyl-[acyl-carrier protein] <=> (2E)-Octenoyl-[acp] + H2O in the cytosol. Fatty-Acid Synthase (EC 2.3.1.85, 2.3.1.86, 4.2.1.58), encoded by vvu:VV1_1871 or vvu:VV1_2629.
- NAD + Octanoyl-ACP <=> NADH + H+ + (2E)-Octenoyl-[acp] in the cytosol. Trans Oct-2-Enoyl-[Acp] Reductase (EC 1.3.1.9, 2.3.1.86), encoded by vvy:VVA0771 or vvu:VV1_2829.
- D-3-Hydroxyhexanoyl-[acp] <=> (2E)-Hexenoyl-[acp] + H2O in the cytosol. Fatty-Acid Synthase (EC 2.3.1.85, 2.3.1.86, 4.2.1.58), encoded by vvu:VV1_1871 or vvu:VV1_2629.
- NAD + Hexanoyl-ACP <=> NADH + H+ + (2E)-Hexenoyl-[acp] in the cytosol. Trans Hex-2-Enoyl-[Acp]-Reductase (EC 1.3.1.9, 2.3.1.86), encoded by vvy:VVA0771 or vvu:VV1_2829.
- (R)-3-Hydroxydecanoyl-[acyl-carrier protein] <=> (2E)-Decenoyl-[acp] + H2O + H+ in the cytosol. Fatty-Acid Synthase (EC 2.3.1.85, 2.3.1.86, 4.2.1.58), encoded by vvu:VV1_1871 or vvu:VV1_2629.
- NAD + Decanoyl-ACP <=> NADH + 2 H+ + (2E)-Decenoyl-[acp] in the cytosol. 2enoyl-acp reductase (c10:0) (EC 1.3.1.9, 2.3.1.86), encoded by vvy:VVA0771 or vvu:VV1_2829.
- (2E)-Decenoyl-[acp] <=> cis-3-Decenoyl-[acyl-carrier protein] in the cytosol. decenoyl-[acyl-carrier-protein] delta2-trans-delta3-cis-isomerase (EC 5.3.3.14), encoded by vvu:VV1_2629.
- (R)-3-Hydroxybutanoyl-[acyl-carrier protein] <=> But-2-enoyl-[acyl-carrier protein] + H2O in the cytosol. Crotonoyl-[Acyl-Carrier-Protein] Hydratase (EC 4.2.1.58), encoded by vvu:VV1_1871 or vvu:VV1_2629.
- NAD + Butyryl-ACP <=> NADH + 2 H+ + But-2-enoyl-[acyl-carrier protein] in the cytosol. 2enoyl-acp reductase (c4:0) (EC 1.3.1.9, 2.3.1.86), encoded by vvy:VVA0771 or vvu:VV1_2829.
- D-3-Hydroxydodecanoyl-[acp] <=> (2E)-Dodecenoyl-[acp] + H2O in the cytosol. Fatty-Acid Synthase (EC 2.3.1.85, 2.3.1.86, 4.2.1.58), encoded by vvu:VV1_1871 or vvu:VV1_2629.
- NAD + Dodecanoyl-ACP <=> NADH + 2 H+ + (2E)-Dodecenoyl-[acp] in the cytosol. Trans Dodec-2-Enoyl-[Acp] Reductase (EC 1.3.1.9, 2.3.1.86), encoded by vvy:VVA0771 or vvu:VV1_2829.
- HMA <=> (2E)-Tetradecenoyl-[acp] + H2O in the cytosol. Fatty-Acid Synthase (EC 2.3.1.85, 2.3.1.86, 4.2.1.59), encoded by vvu:VV1_1871 or vvu:VV1_2629.
- NAD + Myristoyl-ACP <=> NADH + 2 H+ + (2E)-Tetradecenoyl-[acp] in the cytosol. C-acyltransferase(decarboxylating, oxoacyl- and enoyl-reducing) (EC 1.3.1.9, 2.3.1.86), encoded by vvy:VVA0771 or vvu:VV1_2829.
- R-3-hydroxypalmitoyl-acyl-carrierprotein- + 2 H+ <=> (2E)-Hexadecenoyl-[acp] + H2O in the cytosol. Fatty-Acid Synthase (EC 2.3.1.85, 2.3.1.86, 4.2.1.61), encoded by vvu:VV1_1871 or vvu:VV1_2629.
- NAD + hexadecanoyl-acp <=> NADH + H+ + (2E)-Hexadecenoyl-[acp] in the cytosol. 2enoyl-acp reductase (c16:0) (EC 1.3.1.9, 2.3.1.86), encoded by vvy:VVA0771 or vvu:VV1_2829.
- ATP + CoA + Palmitate => PPi + AMP + H+ + Palmitoyl-CoA in the cytosol. Acyl-Coenzyme A Ligase (EC 6.2.1.3), encoded by vvu:VV1_0649 or saga:M5M_09885 or mbs:MRBBS_0225 or vvu:VV1_0136 or bgm:CAL15_20670 or van:VAA_03297 or vvy:VV2667.
- ATP + Acetyl-CoA + H2CO3 => ADP + Phosphate + H+ + Malonyl-CoA in the cytosol. ACCOACr (EC 6.4.1.2), encoded by vvu:VV1_1235 or vvu:VV1_1993 or vvm:VVMO6_04537 or vvu:VV1_1234 or vvu:VV1_1876.
- H+ + Malonyl-CoA + ACP <=> CoA + Malonyl-acyl-carrierprotein- in the cytosol. FabD (EC 2.3.1.39, 2.3.1.85, 2.3.1.86), encoded by vvu:VV1_3010.
- Butyryl-ACP + Malonyl-acyl-carrierprotein- <=> 3-Oxohexanoyl-[acp] + CO2 + ACP in the cytosol. 3-oxo-hexanoyl-[acyl-carrier protein] synthase (EC 2.3.1.179, 2.3.1.180, 2.3.1.41), encoded by vvu:VV1_1986 or vvu:VV1_0061 or vvy:VV1277.
- NADP + D-3-Hydroxyhexanoyl-[acp] <=> NADPH + 3-Oxohexanoyl-[acp] in the cytosol. 3-Hydroxyhexanoyl-[Acyl-Carrier Protein] Reductase (EC 1.1.1.100, 2.3.1.85, 2.3.1.86), encoded by vvy:VVA1037 or ilo:IL0093 or bao:BAMF_1956 or mhyd:GTQ55_08280 or vvu:VV1_3009 or nob:CW736_11850 or psyn:E9099_00145.
- Myristoyl-ACP + Malonyl-acyl-carrierprotein- <=> 3-oxohexadecanoyl-acp + CO2 + ACP in the cytosol. 3-oxoacyl-[acyl-carrier-protein] synthase (EC 2.3.1.179, 2.3.1.180, 2.3.1.41), encoded by vvu:VV1_1986 or vvu:VV1_0061 or vvy:VV1277.
- NADP + 2 H+ + R-3-hydroxypalmitoyl-acyl-carrierprotein- <=> NADPH + 3-oxohexadecanoyl-acp in the cytosol. (3R)-3-Hydroxypalmitoyl-[acyl-carrier-protein]:NADP+ oxidoreductase (EC 1.1.1.100, 2.3.1.85, 2.3.1.86), encoded by vvy:VVA1037 or ilo:IL0093 or bao:BAMF_1956 or mhyd:GTQ55_08280 or vvu:VV1_3009 or nob:CW736_11850 or psyn:E9099_00145.
- Octanoyl-ACP + Malonyl-acyl-carrierprotein- <=> 3-oxodecanoyl-acp + CO2 + ACP in the cytosol. 3-oxo-decanoyl-[acyl-carrier protein] synthase (EC 2.3.1.179, 2.3.1.180, 2.3.1.41), encoded by vvu:VV1_1986 or vvu:VV1_0061 or vvy:VV1277.
- NADP + (R)-3-Hydroxydecanoyl-[acyl-carrier protein] <=> NADPH + H+ + 3-oxodecanoyl-acp in the cytosol. (3R)-3-Hydroxydecanoyl-[acyl-carrier-protein]:NADP+ oxidoreductase (EC 1.1.1.100, 2.3.1.85, 2.3.1.86), encoded by vvy:VVA1037 or ilo:IL0093 or bao:BAMF_1956 or mhyd:GTQ55_08280 or vvu:VV1_3009 or nob:CW736_11850 or psyn:E9099_00145.
- Dodecanoyl-ACP + Malonyl-acyl-carrierprotein- <=> 3-oxotetradecanoyl-acp + CO2 + ACP in the cytosol. Beta-Ketoacyl-Acp Synthetase (EC 2.3.1.179, 2.3.1.180, 2.3.1.41), encoded by vvu:VV1_1986 or vvu:VV1_0061 or vvy:VV1277.
- NADP + HMA <=> NADPH + 3-oxotetradecanoyl-acp in the cytosol. 3-Oxo-Meristoyl-[Acyl-Carrier Protein] Reductase (EC 1.1.1.100, 2.3.1.85, 2.3.1.86), encoded by vvy:VVA1037 or ilo:IL0093 or bao:BAMF_1956 or mhyd:GTQ55_08280 or vvu:VV1_3009 or nob:CW736_11850 or psyn:E9099_00145.
- Hexanoyl-ACP + H+ + Malonyl-acyl-carrierprotein- <=> 3-oxooctanoyl-acp + CO2 + ACP in the cytosol. 3-oxo-octanoyl-[acyl-carrier protein] synthase (EC 2.3.1.179, 2.3.1.180, 2.3.1.41), encoded by vvu:VV1_1986 or vvu:VV1_0061 or vvy:VV1277.
- NADP + (R)-3-Hydroxyoctanoyl-[acyl-carrier protein] <=> NADPH + H+ + 3-oxooctanoyl-acp in the cytosol. (3R)-3-Hydroxyoctanoyl-[acyl-carrier-protein]:NADP+ oxidoreductase (EC 1.1.1.100, 2.3.1.85, 2.3.1.86), encoded by vvy:VVA1037 or ilo:IL0093 or bao:BAMF_1956 or mhyd:GTQ55_08280 or vvu:VV1_3009 or nob:CW736_11850 or psyn:E9099_00145.
- Acetyl-ACP + Malonyl-acyl-carrierprotein- <=> Acetoacetyl-ACP + CO2 + ACP in the cytosol. Acetoacetyl-[Acyl-Carrier Protein] Synthase (EC 2.3.1.179, 2.3.1.180, 2.3.1.41), encoded by vvu:VV1_1986 or vvu:VV1_0061 or vvy:VV1277.
- NADP + (R)-3-Hydroxybutanoyl-[acyl-carrier protein] <=> NADPH + Acetoacetyl-ACP in the cytosol. (3R)-3-Hydroxybutanoyl-[acyl-carrier protein]:NADP+ oxidoreductase (EC 1.1.1.100, 2.3.1.85, 2.3.1.86), encoded by vvy:VVA1037 or ilo:IL0093 or bao:BAMF_1956 or mhyd:GTQ55_08280 or vvu:VV1_3009 or nob:CW736_11850 or psyn:E9099_00145.
- Decanoyl-ACP + Malonyl-acyl-carrierprotein- <=> 3-oxododecanoyl-acp + CO2 + ACP in the cytosol. 3-oxo-dodecanoyl-[acyl-carrier protein] synthase (EC 2.3.1.179, 2.3.1.180, 2.3.1.41), encoded by vvu:VV1_1986 or vvu:VV1_0061 or vvy:VV1277.
- NADP + D-3-Hydroxydodecanoyl-[acp] <=> NADPH + 3-oxododecanoyl-acp in the cytosol. 3-Oxo-Dodecanoyl-[Acyl-Carrier Protein] Reductase (EC 1.1.1.100, 2.3.1.85, 2.3.1.86), encoded by vvy:VVA1037 or ilo:IL0093 or bao:BAMF_1956 or mhyd:GTQ55_08280 or vvu:VV1_3009 or nob:CW736_11850 or psyn:E9099_00145.
- hexadecanoyl-acp + H+ + Malonyl-acyl-carrierprotein- <=> 3-Oxostearoyl-[acp] + CO2 + ACP in the cytosol. 3-Oxoacyl-[Acyl-Carrier-Protein] Synthase Homolog (EC 2.3.1.-, 2.3.1.179, 2.3.1.41), encoded by vvu:VV1_1986 or vvu:VV1_0061 or vvy:VV1277.

Genes: vvu:VV1_1871, vvu:VV1_2629, vvu:VV1_1986, vvu:VV1_0061, vvy:VV1277, vvy:VVA0771, vvu:VV1_2829, vvu:VV1_0649, saga:M5M_09885, mbs:MRBBS_0225, vvu:VV1_0136, bgm:CAL15_20670, van:VAA_03297, vvy:VV2667, vvu:VV1_1235, vvu:VV1_1993, vvm:VVMO6_04537, vvu:VV1_1234, vvu:VV1_1876, vvy:VVA1037, ilo:IL0093, bao:BAMF_1956, mhyd:GTQ55_08280, vvu:VV1_3009, nob:CW736_11850, psyn:E9099_00145, vvu:VV1_3010